Purine metabolism - Scedosporium apiospermum
KEGG pathway sapo00230
Organism: Scedosporium apiospermum (Eukaryotes > Fungi > Ascomycetes > Sordariomycetes)
Derived from the reference map by orthology, which does not show that the pathway is active here.
Class: Metabolism > Nucleotide metabolism

## Adenine ribonucleotide biosynthesis, IMP => ADP,ATP (module M00049, complete in this genome)
1. IMP => N6-(1,2-Dicarboxyethyl)-AMP. GTP + IMP + L-Aspartate <=> GDP + Orthophosphate + N6-(1,2-Dicarboxyethyl)-AMP (R01135, EC 6.3.4.4). Catalysed by adenylosuccinate synthase: SAPIO_CDS7035.
2. N6-(1,2-Dicarboxyethyl)-AMP => AMP. N6-(1,2-Dicarboxyethyl)-AMP <=> Fumarate + AMP (R01083, EC 4.3.2.2). Catalysed by adenylosuccinate lyase: SAPIO_CDS0998.
3. AMP <=> ADP. ATP + AMP <=> 2 ADP (R00127, EC 2.7.4.3). Catalysed by adenylate kinase: SAPIO_CDS7863; adenylate kinase: SAPIO_CDS8745. Alternatively: Nucleoside triphosphate + AMP <=> NDP + ADP (R00333, EC 2.7.4.10). Catalysed by nucleoside-triphosphate--adenylate kinase: SAPIO_CDS6088.
4. ADP <=> ATP. ATP + NDP <=> ADP + Nucleoside triphosphate (R00331, EC 2.7.4.6). Catalysed by nucleoside-diphosphate kinase: SAPIO_CDS8842.

## Guanine ribonucleotide biosynthesis, IMP => GDP,GTP (module M00050, complete in this genome)
1. IMP => Xanthosine 5'-phosphate. IMP + NAD+ + H2O <=> Xanthosine 5'-phosphate + NADH + H+ (R01130, EC 1.1.1.205). Catalysed by IMP dehydrogenase: SAPIO_CDS6162.
2. Xanthosine 5'-phosphate => GMP. ATP + Xanthosine 5'-phosphate + Ammonia <=> AMP + Diphosphate + GMP (R01230, EC 6.3.5.2). Catalysed by GMP synthase (glutamine-hydrolysing): SAPIO_CDS5318. Alternatively: ATP + Xanthosine 5'-phosphate + L-Glutamine + H2O <=> AMP + Diphosphate + GMP + L-Glutamate (R01231, EC 6.3.5.2). Catalysed by GMP synthase (glutamine-hydrolysing): SAPIO_CDS5318.
3. GMP <=> GDP. ATP + GMP <=> ADP + GDP (R00332, EC 2.7.4.8). Catalysed by guanylate kinase: SAPIO_CDS0946.
4. GDP <=> GTP. ATP + GDP <=> ADP + GTP (R00330, EC 2.7.4.6). Catalysed by nucleoside-diphosphate kinase: SAPIO_CDS8842.

## Deoxyribonucleotide biosynthesis, ADP/GDP/CDP/UDP => dATP/dGTP/dCTP/dUTP (module M00053, complete in this genome)
1. ADP => dADP. dADP + Thioredoxin disulfide + H2O <=> Thioredoxin + ADP (R02017, EC 1.17.4.1). Catalysed by ribonucleoside-diphosphate reductase subunit M1: SAPIO_CDS0250; ribonucleoside-diphosphate reductase subunit M2: SAPIO_CDS6004.
2. dADP <=> dATP. ATP + dADP <=> ADP + dATP (R01137, EC 2.7.4.6). Catalysed by nucleoside-diphosphate kinase: SAPIO_CDS8842.
3. New starting compound: GDP => dGDP. dGDP + Thioredoxin disulfide + H2O <=> GDP + Thioredoxin (R02019, EC 1.17.4.1). Catalysed by ribonucleoside-diphosphate reductase subunit M1: SAPIO_CDS0250; ribonucleoside-diphosphate reductase subunit M2: SAPIO_CDS6004.
4. dGDP <=> dGTP. ATP + dGDP <=> ADP + dGTP (R01857, EC 2.7.4.6). Catalysed by nucleoside-diphosphate kinase: SAPIO_CDS8842.
5. New starting compound: CDP => dCDP. dCDP + Thioredoxin disulfide + H2O <=> Thioredoxin + CDP (R02024, EC 1.17.4.1). Catalysed by ribonucleoside-diphosphate reductase subunit M1: SAPIO_CDS0250; ribonucleoside-diphosphate reductase subunit M2: SAPIO_CDS6004.
6. dCDP => dCTP. ATP + dCDP <=> ADP + dCTP (R02326, EC 2.7.4.6). Catalysed by nucleoside-diphosphate kinase: SAPIO_CDS8842.
7. New starting compound: UDP => dUDP. dUDP + Thioredoxin disulfide + H2O <=> Thioredoxin + UDP (R02018, EC 1.17.4.1). Catalysed by ribonucleoside-diphosphate reductase subunit M1: SAPIO_CDS0250; ribonucleoside-diphosphate reductase subunit M2: SAPIO_CDS6004.
8. dUDP => dUTP. ATP + dUDP <=> ADP + dUTP (R02331, EC 2.7.4.6). Catalysed by nucleoside-diphosphate kinase: SAPIO_CDS8842.

## De novo purine biosynthesis, PRPP + glutamine => IMP (module M00048, partly present)
1. 5-Phospho-alpha-D-ribose 1-diphosphate + L-Glutamine => 5-Phosphoribosylamine. 5-Phosphoribosylamine + Diphosphate + L-Glutamate <=> L-Glutamine + 5-Phospho-alpha-D-ribose 1-diphosphate + H2O (R01072, EC 2.4.2.14). Catalysed by amidophosphoribosyltransferase: SAPIO_CDS8860.
2. 5-Phosphoribosylamine => 5'-Phosphoribosylglycinamide. Reaction R04144. No gene is listed for this step.
3. 5'-Phosphoribosylglycinamide => 5'-Phosphoribosyl-N-formylglycinamide. 10-Formyltetrahydrofolate + 5'-Phosphoribosylglycinamide <=> Tetrahydrofolate + 5'-Phosphoribosyl-N-formylglycinamide (R04325, EC 2.1.2.2). Catalysed by phosphoribosylglycinamide formyltransferase: SAPIO_CDS4448.
4. 5'-Phosphoribosyl-N-formylglycinamide => 2-(Formamido)-N1-(5'-phosphoribosyl)acetamidine. ATP + 5'-Phosphoribosyl-N-formylglycinamide + L-Glutamine + H2O <=> ADP + Orthophosphate + 2-(Formamido)-N1-(5'-phosphoribosyl)acetamidine + L-Glutamate (R04463, EC 6.3.5.3). Catalysed by phosphoribosylformylglycinamidine synthase: SAPIO_CDS6476.
5. 2-(Formamido)-N1-(5'-phosphoribosyl)acetamidine => Aminoimidazole ribotide. Reaction R04208. No gene is listed for this step.
6. Aminoimidazole ribotide => 5-Carboxyamino-1-(5-phospho-D-ribosyl)imidazole. Reaction R07404. No gene is listed for this step.
7. 5-Carboxyamino-1-(5-phospho-D-ribosyl)imidazole <=> 1-(5-Phospho-D-ribosyl)-5-amino-4-imidazolecarboxylate. Reaction R07405. No gene is listed for this step.
* Alternative to steps 6-7: Aminoimidazole ribotide <=> 1-(5-Phospho-D-ribosyl)-5-amino-4-imidazolecarboxylate. 1-(5-Phospho-D-ribosyl)-5-amino-4-imidazolecarboxylate <=> Aminoimidazole ribotide + CO2 (R04209, EC 4.1.1.21). Catalysed by phosphoribosylaminoimidazole carboxylase: SAPIO_CDS5738.
8. 1-(5-Phospho-D-ribosyl)-5-amino-4-imidazolecarboxylate <=> 1-(5'-Phosphoribosyl)-5-amino-4-(N-succinocarboxamide)-imidazole. Reaction R04591. No gene is listed for this step.
9. 1-(5'-Phosphoribosyl)-5-amino-4-(N-succinocarboxamide)-imidazole <=> 1-(5'-Phosphoribosyl)-5-amino-4-imidazolecarboxamide. 1-(5'-Phosphoribosyl)-5-amino-4-(N-succinocarboxamide)-imidazole <=> Fumarate + 1-(5'-Phosphoribosyl)-5-amino-4-imidazolecarboxamide (R04559, EC 4.3.2.2). Catalysed by adenylosuccinate lyase: SAPIO_CDS0998.
10. 1-(5'-Phosphoribosyl)-5-amino-4-imidazolecarboxamide => 1-(5'-Phosphoribosyl)-5-formamido-4-imidazolecarboxamide. 10-Formyltetrahydrofolate + 1-(5'-Phosphoribosyl)-5-amino-4-imidazolecarboxamide <=> Tetrahydrofolate + 1-(5'-Phosphoribosyl)-5-formamido-4-imidazolecarboxamide (R04560, EC 2.1.2.3). Catalysed by phosphoribosylaminoimidazolecarboxamide formyltransferase / IMP cyclohydrolase: SAPIO_CDS3500.
11. 1-(5'-Phosphoribosyl)-5-formamido-4-imidazolecarboxamide <=> IMP. IMP + H2O <=> 1-(5'-Phosphoribosyl)-5-formamido-4-imidazolecarboxamide (R01127, EC 3.5.4.10). Catalysed by phosphoribosylaminoimidazolecarboxamide formyltransferase / IMP cyclohydrolase: SAPIO_CDS3500.

## Adenine ribonucleotide degradation, AMP => Urate (module M00958, partly present)
1. AMP => IMP. AMP + H2O <=> IMP + Ammonia (R00181, EC 3.5.4.6). Catalysed by AMP deaminase: SAPIO_CDS6815.
2. IMP => Inosine. IMP + H2O <=> Inosine + Orthophosphate (R01126, EC 3.1.3.99, 3.1.3.-). Catalysed by IMP and pyridine-specific 5'-nucleotidase: SAPIO_CDS5219.
3. From the substrate of step 1: AMP => Adenosine. Reaction R00183. No gene is listed for this step.
4. Adenosine => Inosine. Adenosine + H2O <=> Inosine + Ammonia (R01560, EC 3.5.4.4). Catalysed by adenosine deaminase CECR1: SAPIO_CDS6128, SAPIO_CDS8189.
5. Inosine <=> Hypoxanthine. Reaction R01863. No gene is listed for this step.
6. Hypoxanthine => Xanthine. Hypoxanthine + NAD+ + H2O <=> Xanthine + NADH + H+ (R01768, EC 1.17.1.4). Catalysed by xanthine dehydrogenase/oxidase: SAPIO_CDS0916. Alternatively: Hypoxanthine + Oxygen + H2O <=> Xanthine + Hydrogen peroxide (R01769, EC 1.17.3.2). Catalysed by xanthine dehydrogenase/oxidase: SAPIO_CDS0916.
7. Xanthine => Urate. Xanthine + NAD+ + H2O <=> Urate + NADH + H+ (R02103, EC 1.17.1.4). Catalysed by xanthine dehydrogenase/oxidase: SAPIO_CDS0916. Alternatively: Xanthine + H2O + Oxygen <=> Urate + Hydrogen peroxide (R02107, EC 1.17.3.2). Catalysed by xanthine dehydrogenase/oxidase: SAPIO_CDS0916.

## Purine degradation, xanthine => urea (module M00546, partly present)
1. Xanthine => Urate. Reaction R02103 (SAPIO_CDS0916), as in step 7 of module M00958. Alternatively: Reaction R02107 (SAPIO_CDS0916), as in step 7 of module M00958.
2. Urate => 5-Hydroxyisourate. Urate + Oxygen + H2O <=> 5-Hydroxyisourate + Hydrogen peroxide (R02106, EC 1.7.3.3). Catalysed by urate oxidase: SAPIO_CDS2119.
3. 5-Hydroxyisourate => 5-Hydroxy-2-oxo-4-ureido-2,5-dihydro-1H-imidazole-5-carboxylate. Reaction R06601. No gene is listed for this step.
4. 5-Hydroxy-2-oxo-4-ureido-2,5-dihydro-1H-imidazole-5-carboxylate => (S)-Allantoin. Reaction R06604. No gene is listed for this step.
5. (S)-Allantoin <=> Allantoate. Reaction R02425. No gene is listed for this step.
6. Allantoate <=> Urea. Allantoate + H2O <=> (S)-Ureidoglycolate + Urea (R02422, EC 3.5.3.4). Catalysed by allantoicase: SAPIO_CDS5142.

## Further reactions
* Guanine => Xanthine. Guanine + H2O <=> Xanthine + Ammonia (R01676, EC 3.5.4.3). Catalysed by guanine deaminase: SAPIO_CDS7372.
* D-Ribose 5-phosphate => 5-Phospho-alpha-D-ribose 1-diphosphate. ATP + D-Ribose 5-phosphate <=> AMP + 5-Phospho-alpha-D-ribose 1-diphosphate (R01049, EC 2.7.6.1). Catalysed by ribose-phosphate pyrophosphokinase: SAPIO_CDS4000, SAPIO_CDS9100, SAPIO_CDS9797.
* 1-(5'-Phosphoribosyl)-5-amino-4-imidazolecarboxamide <=> 5-Amino-4-imidazolecarboxyamide. 1-(5'-Phosphoribosyl)-5-amino-4-imidazolecarboxamide + Diphosphate <=> 5-Amino-4-imidazolecarboxyamide + 5-Phospho-alpha-D-ribose 1-diphosphate (R04378, EC 2.4.2.7). Catalysed by adenine phosphoribosyltransferase: SAPIO_CDS5566.
* dAMP <=> dADP. ATP + dAMP <=> ADP + dADP (R01547, EC 2.7.4.3). Catalysed by adenylate kinase: SAPIO_CDS7863; adenylate kinase: SAPIO_CDS8745.
* Deoxyadenosine => Deoxyinosine. Deoxyadenosine + H2O <=> Deoxyinosine + Ammonia (R02556, EC 3.5.4.4). Catalysed by adenosine deaminase CECR1: SAPIO_CDS6128, SAPIO_CDS8189.
* Adenine => 8-Hydroxyadenine. Adenine + NAD+ + H2O <=> 8-Hydroxyadenine + NADH + H+ (R12987, EC 1.17.1.4). Catalysed by xanthine dehydrogenase/oxidase: SAPIO_CDS0916.
* 8-Hydroxyadenine => 2,8-Dihydroxyadenine. 8-Hydroxyadenine + NAD+ + H2O <=> 2,8-Dihydroxyadenine + NADH + H+ (R12988, EC 1.17.1.4). Catalysed by xanthine dehydrogenase/oxidase: SAPIO_CDS0916.
* 8-Hydroxyadenine => 2,8-Dihydroxyadenine. 8-Hydroxyadenine + H2O + Oxygen <=> 2,8-Dihydroxyadenine + Hydrogen peroxide (R12990, EC 1.17.3.2). Catalysed by xanthine dehydrogenase/oxidase: SAPIO_CDS0916.
* Adenine => 8-Hydroxyadenine. Adenine + H2O + Oxygen <=> 8-Hydroxyadenine + Hydrogen peroxide (R12989, EC 1.17.3.2). Catalysed by xanthine dehydrogenase/oxidase: SAPIO_CDS0916.
* AMP <=> Adenine. AMP + Diphosphate <=> Adenine + 5-Phospho-alpha-D-ribose 1-diphosphate (R00190, EC 2.4.2.7). Catalysed by adenine phosphoribosyltransferase: SAPIO_CDS5566.
* Adenosine <=> AMP. ATP + Adenosine <=> ADP + AMP (R00185, EC 2.7.1.20). Catalysed by adenosine kinase: SAPIO_CDS7683.
* Urea => HCO3- + Ammonia. Urea + 2 H2O <=> HCO3- + 2 Ammonia (R13420, EC 3.5.1.5). Catalysed by urease: SAPIO_CDS5483.
* ADP => AMP. ADP + H2O <=> AMP + Orthophosphate (R00122, EC 3.6.1.5). Catalysed by Golgi apyrase: SAPIO_CDS0867.
* ADP => P1,P4-Bis(5'-adenosyl)tetraphosphate. ADP + ATP <=> Orthophosphate + P1,P4-Bis(5'-adenosyl)tetraphosphate (R00126, EC 2.7.7.53). Catalysed by sulfate adenylyltransferase (ADP) / ATP adenylyltransferase: SAPIO_CDS5992.
* ATP => ADP. ATP + H2O <=> ADP + Orthophosphate (R00086, EC 3.6.1.5). Catalysed by Golgi apyrase: SAPIO_CDS0867.
* ATP => 3',5'-Cyclic AMP. ATP <=> 3',5'-Cyclic AMP + Diphosphate (R00089, EC 4.6.1.1). Catalysed by adenylate cyclase: SAPIO_CDS0783.
* GDP => GMP. GDP + H2O <=> GMP + Orthophosphate (R00328, EC 3.6.1.5). Catalysed by Golgi apyrase: SAPIO_CDS0867.
* dGTP => dGMP. dGTP + H2O <=> dGMP + Diphosphate (R01855, EC 3.6.1.-). Catalysed by XTP/dITP diphosphohydrolase: SAPIO_CDS8744.
* dGMP <=> dGDP. ATP + dGMP <=> ADP + dGDP (R02090, EC 2.7.4.8). Catalysed by guanylate kinase: SAPIO_CDS0946.
* N6-Succino-2-amino-2'-deoxyadenylate => dZMP. N6-Succino-2-amino-2'-deoxyadenylate <=> dZMP + Fumarate (R12851, EC 4.3.2.2). Catalysed by adenylosuccinate lyase: SAPIO_CDS0998.
* dZMP => dZDP. dZMP + ATP <=> dZDP + ADP (R12852, EC 2.7.4.8). Catalysed by guanylate kinase: SAPIO_CDS0946.
* dZDP => dZTP. dZDP + ATP <=> dZTP + ADP (R12853, EC 2.7.4.6). Catalysed by nucleoside-diphosphate kinase: SAPIO_CDS8842.
* GTP => GDP. GTP + H2O <=> GDP + Orthophosphate (R00335, EC 3.6.1.5). Catalysed by Golgi apyrase: SAPIO_CDS0867.
* Guanosine 3'-diphosphate 5'-triphosphate <=> Guanosine 3',5'-bis(diphosphate). Guanosine 3'-diphosphate 5'-triphosphate + H2O <=> Guanosine 3',5'-bis(diphosphate) + Orthophosphate (R03409, EC 3.6.1.11). Catalysed by exopolyphosphatase: SAPIO_CDS7394.
* GTP => 3',5'-Cyclic GMP. GTP <=> 3',5'-Cyclic GMP + Diphosphate (R00434, EC 4.6.1.1). Catalysed by adenylate cyclase: SAPIO_CDS0783.
* P1,P3-Bis(5'-adenosyl) triphosphate => ADP. P1,P3-Bis(5'-adenosyl) triphosphate + H2O <=> ADP + AMP (R00187, EC 3.6.1.29). Catalysed by bis(5'-adenosyl)-triphosphatase: SAPIO_CDS7509.
* ITP => IDP. ITP + H2O <=> IDP + Orthophosphate (R00719, EC 3.6.1.5). Catalysed by Golgi apyrase: SAPIO_CDS0867.
* IDP <=> ITP. ATP + IDP <=> ADP + ITP (R00722, EC 2.7.4.6). Catalysed by nucleoside-diphosphate kinase: SAPIO_CDS8842.
* ITP => IMP. ITP + H2O <=> IMP + Diphosphate (R00720, EC 3.6.1.66). Catalysed by XTP/dITP diphosphohydrolase: SAPIO_CDS8744.
* IDP => IMP. IDP + H2O <=> IMP + Orthophosphate (R00961, EC 3.6.1.5). Catalysed by Golgi apyrase: SAPIO_CDS0867.
* ADP-ribose => D-Ribose 5-phosphate. ADP-ribose + H2O <=> AMP + D-Ribose 5-phosphate (R01054, EC 3.6.1.13, 3.6.1.-). Catalysed by ADP-ribose diphosphatase: SAPIO_CDS10099.
* ADP-ribose => alpha-D-Ribose 1-phosphate. ADP-ribose + H2O <=> alpha-D-Ribose 1-phosphate + AMP (R01885, EC 3.6.1.21). Catalysed by ADP-sugar diphosphatase: SAPIO_CDS10098.
* alpha-D-Ribose 1-phosphate <=> D-Ribose 5-phosphate (R01057, EC 5.4.2.2). Catalysed by phosphoglucomutase: SAPIO_CDS3204.
* XTP => Xanthosine 5'-phosphate. XTP + H2O <=> Xanthosine 5'-phosphate + Diphosphate (R02720, EC 3.6.1.66). Catalysed by XTP/dITP diphosphohydrolase: SAPIO_CDS8744.
* dIDP <=> dITP. ATP + dIDP <=> ADP + dITP (R03530, EC 2.7.4.6). Catalysed by nucleoside-diphosphate kinase: SAPIO_CDS8842.
* dITP => 2'-Deoxyinosine 5'-phosphate. dITP + H2O <=> 2'-Deoxyinosine 5'-phosphate + Diphosphate (R03531, EC 3.6.1.66). Catalysed by XTP/dITP diphosphohydrolase: SAPIO_CDS8744.
* Sulfate => Adenylyl sulfate. ATP + Sulfate <=> Diphosphate + Adenylyl sulfate (R00529, EC 2.7.7.4). Catalysed by sulfate adenylyltransferase: SAPIO_CDS9861.
* Adenylyl sulfate => P1,P4-Bis(5'-adenosyl)tetraphosphate. Adenylyl sulfate + ATP <=> Sulfate + P1,P4-Bis(5'-adenosyl)tetraphosphate (R01618, EC 2.7.7.53). Catalysed by sulfate adenylyltransferase (ADP) / ATP adenylyltransferase: SAPIO_CDS5992.

## Modules complete in this genome
* Adenine ribonucleotide biosynthesis, IMP => ADP,ATP (M00049)
* Guanine ribonucleotide biosynthesis, IMP => GDP,GTP (M00050)
* Deoxyribonucleotide biosynthesis, ADP/GDP/CDP/UDP => dATP/dGTP/dCTP/dUTP (M00053)
* PRPP biosynthesis, ribose-5P => PRPP (M00005)
